Monoterpenoid biosynthesis in Treponema peruense
Subsystem of 2787628.3 (emmamglass/ProbioticsAndWomensHealth), a genome-scale metabolic model of Treponema peruense. It holds 4 reactions and 1 gene.
The model file names no subsystems; reactions are grouped by the subsystem or pathway that their identifiers have in BiGG, VMH, KEGG or MetaCyc, so a group may be only a fragment of its pathway.

- O2 + Limonene + NADPH + H+ -> (-)-trans-Carveol + H2O + NADP in the cytosol. (-)-Limonene,NADPH:oxygen oxidoreductase (6-hydroxylating) (EC 1.14.13.48), encoded by ag:AAC25032.
- NADP + (-)-trans-Carveol <-> Carvol + NADPH + H+ in the cytosol. Carveol Dehydrogenase (EC 1.1.1.243), encoded by ag:AAC25032.
- NADPH + O2 + H+ + Limonene -> Perillyl alcohol + H2O + NADP in the cytosol. (-)-Limonene,NADPH:oxygen oxidoreductase (7-hydroxylating) (EC 1.14.13.49), encoded by ag:AAC25032.
- H2O + Geranyldiphosphate <-> Fenchyl alcohol + PPi + H+ in the cytosol. Geranyl-Diphosphate Diphosphate-Lyase [Cyclizing, (-)-Endo-Fenchol-Forming] (EC 4.2.3.10), no gene assigned.